Ctsd
Organism: Mus musculus (translated from human by orthology)
Modification: cleavage
Protein name: Cathepsin D

Substrates and sites (the sources may list a subunit or partner of the modifying enzyme):
App: Glu612 [SIGNOR; PMID 8943232]; Ala617 [SIGNOR; PMID 8943232]; Glu618 [SIGNOR; PMID 8943232]; Glu638 [SIGNOR; PMID 8943232]; Leu650 [SIGNOR; PMID 10605825]; Ala657 [SIGNOR; PMID 10605825]; Thr659 [SIGNOR; PMID 10605825]; Thr663 [SIGNOR; PMID 10605825]; Asp664 [HPRD; PMID 8943232]; Asp739 [HPRD; PMID 8943232]
Ins1: Phe48 [HPRD; PMID 11779865]
Ins2: Phe48 [HPRD; PMID 11779865]